Organism: Sus scrofa

Ligands in cell-cell communication lists:
CD55: listed by ConnectomeDB2025; inferred from the human pair; PMID 12417446, 9064337
ITGA5: listed by ConnectomeDB2025; inferred from the human pair; PMID 15576472
ITGB1 (Integrin beta-1): listed by ConnectomeDB2025; inferred from the human pair; PMID 15576472
THY1: listed by ConnectomeDB2025; inferred from the human pair; PMID 22210915

Receptor: ADGRE5